# Fructose and mannose metabolism - Streptococcus sanguinis
KEGG pathway ssa00051
Organism: Streptococcus sanguinis (Prokaryotes > Bacteria > Bacilli > Streptococcus)
The steps and any description are KEGG's general ones. This genome's genes are matched to them by orthology.
Class: Metabolism > Carbohydrate metabolism

Reactions
D-Fructose 6-phosphate <=> D-Mannose 6-phosphate. D-Mannose 6-phosphate <=> D-Fructose 6-phosphate (R00772, EC 5.3.1.8). Catalysed by mannose-6-phosphate isomerase: pmi (SSA_0781).
D-Fructose => D-Fructose 6-phosphate. ATP + D-Fructose <=> ADP + D-Fructose 6-phosphate (R00760, EC 2.7.1.4). Catalysed by fructokinase: scrK (SSA_0457).
D-Fructose 6-phosphate => D-Fructose 1,6-bisphosphate. ATP + D-Fructose 6-phosphate <=> ADP + D-Fructose 1,6-bisphosphate (R00756, EC 2.7.1.11). Catalysed by 6-phosphofructokinase 1: pfk (SSA_0847).
D-Fructose 1,6-bisphosphate => D-Fructose 6-phosphate. D-Fructose 1,6-bisphosphate + H2O <=> D-Fructose 6-phosphate + Orthophosphate (R00762, EC 3.1.3.11). Catalysed by fructose-1,6-bisphosphatase III: SSA_1056.
D-Fructose 1,6-bisphosphate <=> D-Glyceraldehyde 3-phosphate. D-Fructose 1,6-bisphosphate <=> Glycerone phosphate + D-Glyceraldehyde 3-phosphate (R01068, EC 4.1.2.13). Catalysed by fructose-bisphosphate aldolase, class II: fba (SSA_1992).
D-Glyceraldehyde 3-phosphate <=> Glycerone phosphate (R01015, EC 5.3.1.1). Catalysed by triosephosphate isomerase (TIM): tpi (SSA_0859).
D-Fructose 1-phosphate <=> Glycerone phosphate + D-Glyceraldehyde (R02568, EC 4.1.2.13). Catalysed by fructose-bisphosphate aldolase, class II: fba.
D-Fructose 1-phosphate => D-Fructose 1,6-bisphosphate. ATP + D-Fructose 1-phosphate <=> ADP + D-Fructose 1,6-bisphosphate (R13203, EC 2.7.1.56). Catalysed by 1-phosphofructokinase: fruB (SSA_1081).
D-Fructose => D-Fructose 1-phosphate. Protein N(pi)-phospho-L-histidine + D-Fructose <=> Protein histidine + D-Fructose 1-phosphate (R03232, EC 2.7.1.202). Catalysed by fructose PTS system EIIBC or EIIC component: fruA (SSA_1082).
D-Mannose => D-Mannose 6-phosphate. Protein N(pi)-phospho-L-histidine + D-Mannose <=> Protein histidine + D-Mannose 6-phosphate (R02630, EC 2.7.1.191). Catalysed by mannose PTS system EIIA component: SSA_0057; mannose PTS system EIIAB component: SSA_1918; mannose PTS system EIIC component: SSA_0221, SSA_1919, SSA_0055; mannose PTS system EIID component: SSA_1920, SSA_0056.
Fructan => D-Fructose. Fructan(n+1) + H2O <=> D-Fructose + Fructan(n) (R00879, EC 3.2.1.80). Catalysed by fructan beta-fructosidase: SSA_2023.
